A KEGG organism pathway
Organism: Streptomyces nigra (Prokaryotes > Bacteria > Actinomycetota > Streptomyces)
Genes are placed on KEGG's reference pathway by orthology. The organism may not use every step.
Only part of this genome's gene assignments is listed here.

## Reactions
  1-Acyl-sn-glycerol 3-phosphate => Phosphatidate. Phosphatidate + CoA <=> 1-Acyl-sn-glycerol 3-phosphate + Acyl-CoA (R02241, EC 2.3.1.51). Catalysed by 1-acyl-sn-glycerol-3-phosphate acyltransferase: DC008_04335, DC008_05855, DC008_06960, DC008_09010.
  1,2-Diacyl-sn-glycerol => Triacylglycerol. Triacylglycerol + CoA <=> 1,2-Diacyl-sn-glycerol + Acyl-CoA (R02251, EC 2.3.1.20). Catalysed by wax synthase / diacylglycerol O-acyltransferase: DC008_15590, DC008_15605, DC008_30475.
  sn-Glycerol 3-phosphate => Glycerol. sn-Glycerol 3-phosphate + H2O <=> Glycerol + Orthophosphate (R00841, EC 3.1.3.21). Catalysed by glycerol-1-phosphatase: DC008_07120.
  Glycerol => sn-Glycerol 3-phosphate. ATP + Glycerol <=> ADP + sn-Glycerol 3-phosphate (R00847, EC 2.7.1.30). Catalysed by glycerol kinase: glpK (DC008_05035), glpK (DC008_06350), glpK (DC008_30150).
  Digalactosyl-diacylglycerol => 1,2-Diacyl-3-beta-D-galactosyl-sn-glycerol. Digalactosyl-diacylglycerol + H2O <=> 1,2-Diacyl-3-beta-D-galactosyl-sn-glycerol + D-Galactose (R04470, EC 3.2.1.22). Catalysed by alpha-galactosidase: DC008_02235, DC008_02255.
  Glycerone => Glycerone phosphate. Phosphoenolpyruvate + Glycerone <=> Pyruvate + Glycerone phosphate (R01012, EC 2.7.1.121). Catalysed by phosphoenolpyruvate---glycerone phosphotransferase subunit DhaK: dhaK (DC008_02890); phosphoenolpyruvate---glycerone phosphotransferase subunit DhaL: dhaL (DC008_02895); phosphoenolpyruvate---glycerone phosphotransferase subunit DhaM: DC008_02900.
  D-Glyceraldehyde <=> D-Glycerate. D-Glyceraldehyde + NAD+ + H2O <=> D-Glycerate + NADH + H+ (R01752, EC 1.2.1.3). Catalysed by aldehyde dehydrogenase (NAD+): DC008_06630, DC008_09910, DC008_19310, DC008_21915.
  D-Glycerate => 2-Phospho-D-glycerate. D-Glycerate + ATP <=> 2-Phospho-D-glycerate + ADP (R08572, EC 2.7.1.165). Catalysed by glycerate 2-kinase: DC008_28340.
  Glycerol <=> D-Glyceraldehyde. Glycerol + NADP+ <=> D-Glyceraldehyde + NADPH + H+ (R01041, EC 1.1.1.2). Catalysed by alcohol dehydrogenase (NADP+): DC008_22055.

Name of this pathway: Glycerolipid metabolism - Streptomyces nigra
KEGG pathway snz00561
Class: Metabolism > Lipid metabolism
